Gluconeogenesis in Hydrogenobacter thermophilus TK-6

Genome GCF_000164905.1 (Aquificota); 2 of 6 orthologous groups present.

- PpsA, Phosphoenolpyruvate synthase/pyruvate phosphate dikinase (COG0574; EC 2.7.9.1;EC 2.7.9.2): HYDTH_RS08270 (WP_012964271.1, 853 aa)
- SuhB, Archaeal fructose-1,6-bisphosphatase (COG0483; EC 3.1.3.11): HYDTH_RS07535 (WP_012964127.1, 262 aa)
Not found in this genome: PckA (COG1866), PckG (COG1274), Fbp (COG0158), FbpC (COG3855)
